glutaminyl-tRNAgln biosynthesis via transamidation

Organism: Medicago truncatula
Source: MtruncatulaCyc table of 20230103 (computationally predicted pathway/genome database)

Identifier: PWY-5921
Pathway class: Aminoacyl-tRNA Charging
Linked pathways: L-glutamate -> L-glutamate Biosynthesis
Evidence in the reference record: computational

Summary (from the reference record of this pathway):
The production of glutaminyl-tRNA-gln can occur in two different ways. In Gram-negative bacteria and in the cytosol of eukaryotic cells, there are separate tRNA synthetases for charging tRNAgln with L-glutamine and tRNAGlu with L-glutamate (see tRNA charging). However, Gram-positive bacteria (such as Bacillus subtilis), archaea and the chloroplasts and mitochondria of eukaryotic cells lack a synthetase for charging tRNAgln with L-glutamine (although in some protists and fungi, it is imported from the cytosol into mitochondria). This results in a misacylation of tRNAgln with L-glutamate by a nondiscriminating glutamyl-tRNAGlx synthetase. A second enzyme, glutamyl-tRNAGln amidotransferase, is used to transamidate the misacylated glutamyl-tRNA(gln) to glutaminyl-tRNA-gln. In [PMID 9342321] and in [PMID 18441100]). Other tRNA-dependent amino acid transformations have been reported for asparaginyl-tRNA, selenocysteinyl-tRNA and formylmethionyl-tRNA (reviewed in [PMID 9048478]).

Reactions in order:
1. a tRNAGln + L-glutamate + ATP => an L-glutamyl-[tRNAGln] + AMP + diphosphate (EC 6.1.1.24; RXN-9386)
   no enzyme is linked to this step in the database
2. ATP + an L-glutamyl-[tRNAGln] => a 5-phosphooxy-L-glutamyl-[tRNAGln] + ADP (RXN-20082)
   enzyme: enzyme, encoded by MtrunA17_Chr3g0097801, MtrunA17_Chr4g0037501, MtrunA17_Chr4g0037521, MtrunA17_Chr5g0423271, MtrunA17_Chr8g0377641, MtrunA17_Chr8g0377651, MtrunA17_Chr8g0377691, MtrunA17_Chr8g0385461
3. L-glutamine + H2O => L-glutamate + ammonia + H+ (EC 3.5.1.38, 3.5.1.2; GLUTAMIN-RXN)
   enzyme: glutamin-(asparagin-)ase, encoded by MtrunA17_Chr1g0157841, MtrunA17_Chr1g0157851, MtrunA17_Chr1g0199841, MtrunA17_Chr1g0199851, MtrunA17_Chr3g0099401, MtrunA17_Chr1g0162011, MtrunA17_Chr1g0211991, MtrunA17_Chr3g0107391, MtrunA17_Chr3g0113261, MtrunA17_Chr3g0116881, MtrunA17_Chr2g0284561, MtrunA17_Chr4g0004581, MtrunA17_Chr2g0326031, MtrunA17_Chr3g0129631, MtrunA17_Chr4g0057811, MtrunA17_Chr3g0105311, MtrunA17_Chr3g0123991, MtrunA17_Chr4g0043241, MtrunA17_Chr5g0429171, MtrunA17_Chr5g0430381, MtrunA17_Chr7g0256311, MtrunA17_Chr1g0195001, MtrunA17_Chr2g0309341, MtrunA17_Chr8g0356221, MtrunA17_Chr8g0369081, MtrunA17_Chr1g0200261, MtrunA17_Chr8g0377681, MtrunA17_Chr8g0377701, MtrunA17_Chr3g0097801, MtrunA17_Chr4g0037501, MtrunA17_Chr4g0037521, MtrunA17_Chr5g0423271, MtrunA17_Chr8g0377641, MtrunA17_Chr8g0377651, MtrunA17_Chr8g0377691, MtrunA17_Chr8g0385461, MtrunA17_Chr8g0386931
   enzyme: glutaminase, encoded by MtrunA17_Chr4g0006191
4. a 5-phosphooxy-L-glutamyl-[tRNAGln] + ammonium => an L-glutaminyl-[tRNAGln] + phosphate + H+ (RXN-20083)
   enzyme: enzyme, encoded by MtrunA17_Chr3g0097801, MtrunA17_Chr4g0037501, MtrunA17_Chr4g0037521, MtrunA17_Chr5g0423271, MtrunA17_Chr8g0377641, MtrunA17_Chr8g0377651, MtrunA17_Chr8g0377691, MtrunA17_Chr8g0385461
   follows step 2

Genes (38): MtrunA17_Chr3g0097801, MtrunA17_Chr4g0037501, MtrunA17_Chr4g0037521, MtrunA17_Chr5g0423271, MtrunA17_Chr8g0377641, MtrunA17_Chr8g0377651, MtrunA17_Chr8g0377691, MtrunA17_Chr8g0385461, MtrunA17_Chr1g0157841, MtrunA17_Chr1g0157851, MtrunA17_Chr1g0199841, MtrunA17_Chr1g0199851, MtrunA17_Chr3g0099401, MtrunA17_Chr1g0162011, MtrunA17_Chr1g0211991, MtrunA17_Chr3g0107391, MtrunA17_Chr3g0113261, MtrunA17_Chr3g0116881, MtrunA17_Chr2g0284561, MtrunA17_Chr4g0004581, MtrunA17_Chr4g0006191, MtrunA17_Chr2g0326031, MtrunA17_Chr3g0129631, MtrunA17_Chr4g0057811, MtrunA17_Chr3g0105311, MtrunA17_Chr3g0123991, MtrunA17_Chr4g0043241, MtrunA17_Chr5g0429171, MtrunA17_Chr5g0430381, MtrunA17_Chr7g0256311, MtrunA17_Chr1g0195001, MtrunA17_Chr2g0309341, MtrunA17_Chr8g0356221, MtrunA17_Chr8g0369081, MtrunA17_Chr1g0200261, MtrunA17_Chr8g0377681, MtrunA17_Chr8g0377701, MtrunA17_Chr8g0386931
